L-asparagine biosynthesis in [Clostridium] methylpentosum DSM 5476

Class: Amino-acid biosynthesis. Proteins placed by automatic annotation (unreviewed entries).

Sub-pathway: L-asparagine from L-aspartate (ammonia route)
Step 1 of 1: aspartate--ammonia ligase (EC 6.3.1.1). Genes: asnA (CLOSTMETH_00826, C0EAH1), asnA (CLOSTMETH_03878, C0EJ32)
  L-aspartate + NH4(+) + ATP = L-asparagine + AMP + diphosphate + H(+) [RHEA:11372]
